Propanoate degradation in Szabonella alba

Class: Organic acid metabolism. Proteins placed by automatic annotation (unreviewed entries).

Member: methylisocitrate lyase (EC 4.1.3.30). Genes: prpB (JL811_15420, A0A8K0Y0V4)
  (2S,3R)-3-hydroxybutane-1,2,3-tricarboxylate = pyruvate + succinate [RHEA:16809]
